Organism: Acetobacter nitrogenifigens DSM 23921 = NBRC 105050. Proteins placed by automatic annotation (unreviewed entries).

Sub-pathway: propanoate from L-threonine
Step 1 of 4: threonine ammonia-lyase (EC 4.3.1.19); L-serine ammonia-lyase (EC 4.3.1.17). Genes: ANI02nite_17010 (A0A511XA26)
  L-threonine = 2-oxobutanoate + NH4(+) [RHEA:22108]
  L-serine = pyruvate + NH4(+) [RHEA:19169]

Pathway: L-threonine degradation via propanoate pathway (amino-acid degradation) in Acetobacter nitrogenifigens DSM 23921 = NBRC 105050.
